A KEGG organism pathway
Organism: Salinimonas iocasae (Prokaryotes > Bacteria > other Gammaproteobacteria > Salinimonas)
Derived from the reference map by orthology, which does not show that the pathway is active here.

Genes:
FBQ74_03395: phospholipase [K01115; EC 3.1.4.4]
FBQ74_07665: PAS domain S-box protein [K12472]

The pathway described above: Endocytosis - Salinimonas iocasae
KEGG pathway salk04144
Class: Cellular Processes > Transport and catabolism
